A KEGG organism pathway
Organism: Candidatus Brocadia sp. Ega_18-Q3-R5-49_MAXAC.112v2 (Prokaryotes > Bacteria > Planctomycetota > Brocadia)
Projected from a reference pathway through KEGG orthologs, so not all of it need apply to this organism.

## Reaction sequence 1 (genes listed for only part of it)
Step 1: alpha-D-Glucose => alpha-D-Glucose 6-phosphate. ATP + alpha-D-Glucose <=> ADP + alpha-D-Glucose 6-phosphate (R01786, EC 2.7.1.2). Catalysed by glucokinase: IPI25_11145.
Step 2: alpha-D-Glucose 6-phosphate <=> D-Fructose 6-phosphate (R13199, EC 5.3.1.9). Catalysed by glucose-6-phosphate isomerase: pgi (IPI25_11965); transaldolase / glucose-6-phosphate isomerase: IPI25_11980.
Step 3: D-Fructose 6-phosphate => D-Fructose 1,6-bisphosphate. ATP + D-Fructose 6-phosphate <=> ADP + D-Fructose 1,6-bisphosphate (R00756, EC 2.7.1.11). Catalysed by ATP-dependent phosphofructokinase / diphosphate-dependent phosphofructokinase: IPI25_14035.
Step 4: D-Fructose 1,6-bisphosphate <=> Glycerone phosphate + D-Glyceraldehyde 3-phosphate (R01068, EC 4.1.2.13). Catalysed by fructose-bisphosphate aldolase, class II: fba (IPI25_11960).
Step 5: Glycerone phosphate <=> D-Glyceraldehyde 3-phosphate. Reaction R01015. No gene is listed for this step.
Step 6: D-Glyceraldehyde 3-phosphate <=> 3-Phospho-D-glyceroyl phosphate. D-Glyceraldehyde 3-phosphate + Orthophosphate + NAD+ <=> 3-Phospho-D-glyceroyl phosphate + NADH + H+ (R01061, EC 1.2.1.12). Catalysed by glyceraldehyde 3-phosphate dehydrogenase (phosphorylating): gap (IPI25_13280).
Step 7: 3-Phospho-D-glyceroyl phosphate <=> 3-Phospho-D-glycerate. ATP + 3-Phospho-D-glycerate <=> ADP + 3-Phospho-D-glyceroyl phosphate (R01512, EC 2.7.2.3). Catalysed by phosphoglycerate kinase: pgk (IPI25_13285).
Step 8: 3-Phospho-D-glycerate <=> 2-Phospho-D-glycerate. 2-Phospho-D-glycerate <=> 3-Phospho-D-glycerate (R01518, EC 5.4.2.11, 5.4.2.12). Catalysed by 2,3-bisphosphoglycerate-dependent phosphoglycerate mutase: gpmA (IPI25_09540); 2,3-bisphosphoglycerate-independent phosphoglycerate mutase: IPI25_00465.
Step 9: 2-Phospho-D-glycerate <=> Phosphoenolpyruvate. 2-Phospho-D-glycerate <=> Phosphoenolpyruvate + H2O (R00658, EC 4.2.1.11). Catalysed by enolase 1/2/3: eno (IPI25_06750).
Step 10: Phosphoenolpyruvate => Pyruvate. ATP + Pyruvate <=> ADP + Phosphoenolpyruvate (R00200, EC 2.7.1.40). Catalysed by pyruvate kinase: pyk (IPI25_01165).

## Reaction sequence 2 (genes listed for only part of it)
Step 1: Oxaloacetate => Phosphoenolpyruvate. ATP + Oxaloacetate <=> ADP + Phosphoenolpyruvate + CO2 (R00341, EC 4.1.1.49). Catalysed by phosphoenolpyruvate carboxykinase (ATP): IPI25_02085.
Step 2: Phosphoenolpyruvate <=> 2-Phospho-D-glycerate. Reaction R00658 (eno), as in step 9 of reaction sequence 1.
Step 3: 2-Phospho-D-glycerate <=> 3-Phospho-D-glycerate. Reaction R01518 (gpmA, IPI25_00465), as in step 8 of reaction sequence 1.
Step 4: 3-Phospho-D-glycerate <=> 3-Phospho-D-glyceroyl phosphate. Reaction R01512 (pgk), as in step 7 of reaction sequence 1.
Step 5: 3-Phospho-D-glyceroyl phosphate <=> D-Glyceraldehyde 3-phosphate. Reaction R01061 (gap), as in step 6 of reaction sequence 1.
Step 6: D-Glyceraldehyde 3-phosphate <=> Glycerone phosphate. Reaction R01015. No gene is listed for this step.
Step 7: Glycerone phosphate + D-Glyceraldehyde 3-phosphate <=> D-Fructose 1,6-bisphosphate. Reaction R01068 (fba), as in step 4 of reaction sequence 1.
Step 8: D-Fructose 1,6-bisphosphate => D-Fructose 6-phosphate. D-Fructose 1,6-bisphosphate + H2O <=> D-Fructose 6-phosphate + Orthophosphate (R00762, EC 3.1.3.11). Catalysed by fructose-1,6-bisphosphatase I: fbp (IPI25_09290).

## Further reactions
- Pyruvate <=> Acetyl-CoA. 2 Reduced ferredoxin + Acetyl-CoA + CO2 + 2 H+ <=> 2 Oxidized ferredoxin + Pyruvate + CoA (R01196, EC 1.2.7.1, 1.2.7.11). Catalysed by pyruvate ferredoxin oxidoreductase alpha subunit: IPI25_13970; pyruvate ferredoxin oxidoreductase beta subunit: IPI25_13965; pyruvate ferredoxin oxidoreductase gamma subunit: IPI25_11140; 2-oxoglutarate/2-oxoacid ferredoxin oxidoreductase subunit alpha: IPI25_08440; 2-oxoglutarate/2-oxoacid ferredoxin oxidoreductase subunit beta: IPI25_08445, IPI25_10675; pyruvate-ferredoxin/flavodoxin oxidoreductase: nifJ (IPI25_12615).
- Enzyme N6-(dihydrolipoyl)lysine <=> Enzyme N6-(lipoyl)lysine. Enzyme N6-(dihydrolipoyl)lysine + NAD+ <=> Enzyme N6-(lipoyl)lysine + NADH + H+ (R07618, EC 1.8.1.4). Catalysed by dihydrolipoyl dehydrogenase: IPI25_05765.
- beta-D-Glucose => beta-D-Glucose 6-phosphate. ATP + beta-D-Glucose <=> ADP + beta-D-Glucose 6-phosphate (R01600, EC 2.7.1.2). Catalysed by glucokinase: IPI25_11145.
- alpha-D-Glucose 6-phosphate <=> beta-D-Glucose 6-phosphate (R02739, EC 5.3.1.9). Catalysed by glucose-6-phosphate isomerase: pgi; transaldolase / glucose-6-phosphate isomerase: IPI25_11980.
- alpha-D-Glucose 6-phosphate <=> beta-D-Fructose 6-phosphate (R02740, EC 5.3.1.9). Catalysed by glucose-6-phosphate isomerase: pgi; transaldolase / glucose-6-phosphate isomerase: IPI25_11980.
- D-Fructose 6-phosphate <=> D-Fructose 1,6-bisphosphate. Diphosphate + D-Fructose 6-phosphate <=> Orthophosphate + D-Fructose 1,6-bisphosphate (R00764, EC 2.7.1.90). Catalysed by ATP-dependent phosphofructokinase / diphosphate-dependent phosphofructokinase: IPI25_14035.
- Acetyl-CoA => Acetate. ATP + Acetate + CoA <=> ADP + Acetyl-CoA + Orthophosphate (R00229, EC 6.2.1.13). Catalysed by acetate---CoA ligase (ADP-forming) subunit alpha: IPI25_00555; acetate---CoA ligase (ADP-forming) subunit beta: IPI25_06395.
- Acetate => Acetyl-CoA. ATP + Acetate + CoA <=> AMP + Diphosphate + Acetyl-CoA (R00235, EC 6.2.1.1). Catalysed by acetyl-CoA synthetase: acsA (IPI25_07745).

Name of this pathway: Glycolysis / Gluconeogenesis - Candidatus Brocadia sp. Ega_18-Q3-R5-49_MAXAC.112v2
KEGG pathway broc00010
Class: Metabolism > Carbohydrate metabolism

## Modules complete in this genome
- Pyruvate oxidation, pyruvate => acetyl-CoA (M00307)
